Receptor: Q6ZIM5
Organism: Oryza sativa Japonica Group

Ligands in cell-cell communication lists:
Os04g0410600: listed by PlantPhoneDB; from orthologs
Q0IUK1: listed by PlantPhoneDB; from orthologs
Q53Q74: listed by PlantPhoneDB; from orthologs